Pathway: Starch and sucrose metabolism - Pseudomonas aeruginosa SCV20265
KEGG pathway paes00500
Organism: Pseudomonas aeruginosa SCV20265 (Prokaryotes > Bacteria > other Gammaproteobacteria > Pseudomonas)
Projected from a reference pathway through KEGG orthologs, so not all of it need apply to this organism.
Class: Metabolism > Carbohydrate metabolism

[Trehalose biosynthesis, D-glucose-1P => trehalose (module M00565, partly present)]
Step 1: D-Glucose 1-phosphate => ADP-glucose. Reaction R00948. No gene is listed for this step.
Step 2: ADP-glucose => Amylose. ADP-glucose + Amylose <=> ADP + Amylose (R02421, EC 2.4.1.21). Catalysed by starch synthase: SCV20265_3214.
Step 3: Amylose <=> Starch (R02110, EC 2.4.1.18). Catalysed by 1,4-alpha-glucan branching enzyme: SCV20265_3227.
Step 4: Starch => Maltodextrin. Starch + n H2O <=> (n+1) Maltodextrin (R11261, EC 3.2.1.68). Catalysed by isoamylase: SCV20265_3219.
Step 5: Maltodextrin <=> 1-alpha-D-[(1->4)-alpha-D-Glucosyl](n-1)-alpha-D-glucopyranoside (R01824, EC 5.4.99.15). Catalysed by (1->4)-alpha-D-glucan 1-alpha-D-glucosylmutase: SCV20265_3217.
Step 6: 1-alpha-D-[(1->4)-alpha-D-Glucosyl](n-1)-alpha-D-glucopyranoside => alpha,alpha-Trehalose. 1-alpha-D-[(1->4)-alpha-D-Glucosyl](n-1)-alpha-D-glucopyranoside + H2O <=> alpha,alpha-Trehalose + Maltodextrin (R11256, EC 3.2.1.141). Catalysed by maltooligosyltrehalose trehalohydrolase: SCV20265_3215.

[Glycogen degradation, glycogen => glucose-6P (module M00855, partly present)]
Step 1: Starch => D-Glucose 1-phosphate. Starch + Orthophosphate <=> Amylose + D-Glucose 1-phosphate (R02111, EC 2.4.1.1). Catalysed by glycogen phosphorylase: SCV20265_3237; 4-alpha-glucanotransferase: SCV20265_3216.
Step 2: D-Glucose 1-phosphate <=> D-Glucose 6-phosphate (R08639, EC 5.4.2.2). Catalysed by phosphomannomutase / phosphoglucomutase: SCV20265_6048.

[Further reactions]
D-Glucose 1-phosphate => UDP-glucose. UTP + D-Glucose 1-phosphate <=> Diphosphate + UDP-glucose (R00289, EC 2.7.7.9). Catalysed by UTP--glucose-1-phosphate uridylyltransferase: SCV20265_3368.
D-Glucose => D-Glucose 6-phosphate. ATP + D-Glucose <=> ADP + D-Glucose 6-phosphate (R00299, EC 2.7.1.2). Catalysed by glucokinase: SCV20265_1864.
alpha,alpha-Trehalose => D-Glucose. alpha,alpha-Trehalose + H2O <=> 2 D-Glucose (R00010, EC 3.2.1.28). Catalysed by alpha,alpha-trehalase: SCV20265_2902.
D-Glucose 6-phosphate <=> D-Fructose 6-phosphate (R00771, EC 5.3.1.9). Catalysed by glucose-6-phosphate isomerase: SCV20265_5386.
alpha-Maltose 1-phosphate => Amylose. alpha-Maltose 1-phosphate + Amylose(n) <=> Orthophosphate + Amylose(n+2) (R09994, EC 2.4.99.16). Catalysed by starch synthase (maltosyl-transferring): SCV20265_3229.
Cellobiose => D-Glucose. Cellobiose + H2O <=> 2 D-Glucose (R00306, EC 3.2.1.21). Catalysed by beta-glucosidase: SCV20265_3684.
Cellodextrin => Cellobiose + D-Glucose. Cellodextrin + (n-2) H2O <=> (n-2) D-Glucose + Cellobiose (R02887, EC 3.2.1.21). Catalysed by beta-glucosidase: SCV20265_3684.
Starch <=> Dextrin + Maltose (R02112, EC 3.2.1.1). Catalysed by maltose alpha-D-glucosyltransferase / alpha-amylase: SCV20265_3228.
Maltose <=> alpha,alpha-Trehalose (R01557, EC 5.4.99.16). Catalysed by maltose alpha-D-glucosyltransferase / alpha-amylase: SCV20265_3228.
Maltose => D-Glucose + Amylose. Amylose + n D-Glucose <=> n Maltose (R05196, EC 2.4.1.25). Catalysed by 4-alpha-glucanotransferase: SCV20265_3216.
Maltodextrin => Maltose. Maltodextrin + H2O <=> Maltose (R11262, EC 3.2.1.1). Catalysed by maltose alpha-D-glucosyltransferase / alpha-amylase: SCV20265_3228.
D-Fructose => D-Fructose 6-phosphate. ATP + D-Fructose <=> ADP + D-Fructose 6-phosphate (R00760, EC 2.7.1.4). Catalysed by fructokinase: SCV20265_2976.
beta-D-Glucoside => D-Glucose. beta-D-Glucoside + H2O <=> D-Glucose + ROH (R03527, EC 3.2.1.21). Catalysed by beta-glucosidase: SCV20265_3684.
